Phytohormone action > cytokinin
Chenopodium quinoa, MapMan bin assignment (PLAZA 5.0)

Identifier: 11.4
Parent bin: Phytohormone action
Child terms with annotated genes: Phytohormone action > cytokinin > biosynthesis (18); Phytohormone action > cytokinin > perception and signal transduction (45); Phytohormone action > cytokinin > conjugation and degradation (41); Phytohormone action > cytokinin > transport (4)

Phytohormone action > cytokinin > biosynthesis (18):
LOC110724954 LOC110697702 LOC110688720 LOC110728388 LOC110686376 AUR62023072 LOC110705415 AUR62006271 LOC110738584 AUR62030078 AUR62038224 LOC110721064 AUR62041244 LOC110691194 AUR62036807 LOC110740114 LOC110731023 LOC110705684

Phytohormone action > cytokinin > perception and signal transduction (45):
- AUR62000230
- AUR62006576
- AUR62010751
- AUR62010912
- AUR62012124
- AUR62012461
- AUR62014324
- AUR62015027
- AUR62016155
- AUR62021240
- AUR62022204
- AUR62024654
- AUR62026505
- AUR62026867
- AUR62026868
- AUR62028914
- AUR62031057
- AUR62031585
- AUR62031913
- AUR62036684
- AUR62037181
- AUR62038873
- AUR62039741
- AUR62041216
- AUR62042023
- LOC110692708 (two-component response regulator ARR2-like)
- LOC110698077 (two-component response regulator ARR17-like)
- LOC110700472 (two-component response regulator ARR6-like)
- LOC110705537 (histidine-containing phosphotransfer protein 4-like)
- LOC110710253 (two-component response regulator ARR11-like)
- LOC110711104 (histidine kinase 3-like)
- LOC110712402 (two-component response regulator ARR11-like)
- LOC110716149 (two-component response regulator ORR9-like)
- LOC110717229 (two-component response regulator ORR9-like)
- LOC110718397 (two-component response regulator ORR10-like)
- LOC110722316 (transcription factor PCL1-like)
- LOC110727005 (histidine kinase CKI1-like)
- LOC110727012 (histidine kinase CKI1-like)
- LOC110727666 (two-component response regulator ARR2-like)
- LOC110730801 (histidine kinase 2-like)
- LOC110732925 (histidine kinase CKI1-like)
- LOC110734591 (histidine kinase CKI1-like)
- LOC110734593 (histidine kinase CKI1-like)
- LOC110736057 (histidine-containing phosphotransfer protein 1-like)
- LOC110740253 (histidine-containing phosphotransfer protein 4-like)

Phytohormone action > cytokinin > conjugation and degradation (41):
- AUR62019373
- AUR62024481
- AUR62024483
- AUR62024484
- AUR62024485
- AUR62024488
- AUR62024489
- AUR62024490
- AUR62024492
- AUR62024493
- AUR62024495
- AUR62024496
- AUR62024497
- AUR62024522
- AUR62026068
- AUR62026074
- AUR62026075
- AUR62026076
- AUR62026080
- AUR62026100
- AUR62036704
- LOC110683076 (cytokinin dehydrogenase 3-like)
- LOC110694024 (cytokinin dehydrogenase 1-like)
- LOC110704399 (cytokinin dehydrogenase 6-like)
- LOC110705378 (cytokinin dehydrogenase 7-like)
- LOC110707182 (zeatin O-glucosyltransferase-like)
- LOC110707314 (zeatin O-glucosyltransferase-like)
- LOC110707316 (zeatin O-glucosyltransferase-like)
- LOC110707317 (zeatin O-glucosyltransferase-like)
- LOC110707324 (zeatin O-xylosyltransferase-like)
- LOC110707325 (zeatin O-glucosyltransferase-like)
- LOC110707326 (zeatin O-glucosyltransferase-like)
- LOC110707342 (zeatin O-glucosyltransferase-like)
- LOC110707353 (cytokinin dehydrogenase 1-like)
- LOC110710152 (cytokinin dehydrogenase 7-like)
- LOC110712034 (cytokinin dehydrogenase 1-like)
- LOC110712896 (cytokinin dehydrogenase 3-like)
- LOC110716608 (cytokinin dehydrogenase 6-like)
- LOC110723287 (cytokinin dehydrogenase 5-like)
- LOC110724757 (cytokinin dehydrogenase 5-like)
- LOC110725617 (zeatin O-glucosyltransferase-like)

Phytohormone action > cytokinin > transport (4):
AUR62030428, LOC110720243, LOC110685977, AUR62010471
